Toll-like receptor 3 (Insulin-like growth factor-binding protein complex acid labile subunit, Igfals, UniProt P35859)

Organism: Rattus norvegicus

Regulation:
Double-Stranded RNA activates (+) Toll-like receptor 3
Toll-like receptor 3 activates (+) MYD88,IRAK (myddosome)

Function:
May have an important role in regulating the access of circulating IGFs to the tissues.